Dimethylallyl diphosphate biosynthesis in Bacillus methanolicus MGA3

Class: Isoprenoid biosynthesis. Proteins placed by automatic annotation (unreviewed entries).

Sub-pathway: dimethylallyl diphosphate from (2E)-4-hydroxy-3-methylbutenyl diphosphate
Step 1 of 1: 4-hydroxy-3-methylbut-2-enyl diphosphate reductase (EC 1.17.7.4). Genes: ispH (BMMGA3_11865, I3EAK8)
  isopentenyl diphosphate + 2 oxidized [2Fe-2S]-[ferredoxin] + H2O = (2E)-4-hydroxy-3-methylbut-2-enyl diphosphate + 2 reduced [2Fe-2S]-[ferredoxin] + 2 H(+) [RHEA:24488]
  dimethylallyl diphosphate + 2 oxidized [2Fe-2S]-[ferredoxin] + H2O = (2E)-4-hydroxy-3-methylbut-2-enyl diphosphate + 2 reduced [2Fe-2S]-[ferredoxin] + 2 H(+) [RHEA:24825]
